Organism: Paenibacillus flagellatus. Proteins placed by automatic annotation (unreviewed entries).

Member: cytochrome-c oxidase (EC 7.1.1.9). Genes: ctaD (DLM86_31390, A0A2V5JTZ1)
  4 Fe(II)-[cytochrome c] + O2 + 8 H(+)(in) = 4 Fe(III)-[cytochrome c] + 2 H2O + 4 H(+)(out) [RHEA:11436]

Pathway: oxidative phosphorylation (energy metabolism) in Paenibacillus flagellatus.
